Organism: Chunga burmeisteri. Proteins placed by automatic annotation (unreviewed entries).

Sub-pathway: 5-amino-1-(5-phospho-D-ribosyl)imidazole from N(2)-formyl-N(1)-(5-phospho-D-ribosyl)glycinamide
Step 2 of 2: phosphoribosylformylglycinamidine cyclo-ligase (EC 6.3.3.1); phosphoribosylamine--glycine ligase (EC 6.3.4.13); phosphoribosylglycinamide formyltransferase 1 (EC 2.1.2.2). Genes: Gart (CHUBUR_R05289, A0A7K5GMT3)
  2-formamido-N(1)-(5-O-phospho-beta-D-ribosyl)acetamidine + ATP = 5-amino-1-(5-phospho-beta-D-ribosyl)imidazole + ADP + phosphate + H(+) [RHEA:23032]
  5-phospho-beta-D-ribosylamine + glycine + ATP = N(1)-(5-phospho-beta-D-ribosyl)glycinamide + ADP + phosphate + H(+) [RHEA:17453]
  N(1)-(5-phospho-beta-D-ribosyl)glycinamide + (6R)-10-formyltetrahydrofolate = N(2)-formyl-N(1)-(5-phospho-beta-D-ribosyl)glycinamide + (6S)-5,6,7,8-tetrahydrofolate + H(+) [RHEA:15053]

Sub-pathway: 5-amino-1-(5-phospho-D-ribosyl)imidazole-4-carboxamide from 5-amino-1-(5-phospho-D-ribosyl)imidazole-4-carboxylate
Step 2 of 2: adenylosuccinate lyase (EC 4.3.2.2). Genes: Adsl (CHUBUR_R06325, A0A7K5GHC5)
  (2S)-2-[5-amino-1-(5-phospho-beta-D-ribosyl)imidazole-4-carboxamido]succinate = 5-amino-1-(5-phospho-beta-D-ribosyl)imidazole-4-carboxamide + fumarate [RHEA:23920]
  N(6)-(1,2-dicarboxyethyl)-AMP = fumarate + AMP [RHEA:16853]

Sub-pathway: IMP from 5-formamido-1-(5-phospho-D-ribosyl)imidazole-4-carboxamide
Step 1 of 1: IMP cyclohydrolase (EC 3.5.4.10); phosphoribosylaminoimidazolecarboxamide formyltransferase (EC 2.1.2.3). Genes: Atic (CHUBUR_R02306, A0A7K5GGA1)
  IMP + H2O = 5-formamido-1-(5-phospho-D-ribosyl)imidazole-4-carboxamide [RHEA:18445]
  (6R)-10-formyltetrahydrofolate + 5-amino-1-(5-phospho-beta-D-ribosyl)imidazole-4-carboxamide = 5-formamido-1-(5-phospho-D-ribosyl)imidazole-4-carboxamide + (6S)-5,6,7,8-tetrahydrofolate [RHEA:22192]
  10-formyldihydrofolate + 5-amino-1-(5-phospho-beta-D-ribosyl)imidazole-4-carboxamide = 5-formamido-1-(5-phospho-D-ribosyl)imidazole-4-carboxamide + 7,8-dihydrofolate [RHEA:59144]

Not placed at a step:
Other members. Genes: Airc (CHUBUR_R03317, A0A7K5G5U5)

Pathway: IMP biosynthesis via de novo pathway (purine metabolism) in Chunga burmeisteri.
